AGORA2 Eubacterium biforme DSM 3989: Nucleotide salvage pathway
Organism: Eubacterium biforme DSM 3989
3 reactions and 3 genes.

1. Adenine Phosphoribosyltransferase (ADPT), EC 2.4.2.7, 2.4.2.8
   Adenine + 5-Phospho-alpha-D-ribose 1-diphosphate => AMP + Diphosphate  (cytosol)
   Genes: 518637.5.peg.1548 or 518637.5.peg.718

2. Guanine Phosphoribosyltransferase (GUAPRT), EC 2.4.2.22, 2.4.2.7, 2.4.2.8
   Guanine + 5-Phospho-alpha-D-ribose 1-diphosphate => GMP + Diphosphate  (cytosol)
   Genes: 518637.5.peg.2122

3. Hypoxanthine Phosphoribosyltransferase (Hypoxanthine) (HXPRT), EC 2.4.2.8
   Hypoxanthine + 5-Phospho-alpha-D-ribose 1-diphosphate => IMP + Diphosphate  (cytosol)
   Genes: 518637.5.peg.2122